A KEGG organism pathway
Organism: Flaviflexus ciconiae (Prokaryotes > Bacteria > Actinomycetota > Flaviflexus)
Genes are placed on KEGG's reference pathway by orthology. The organism may not use every step.

Reactions
- Propanoyl-CoA <=> Propenoyl-CoA. Propanoyl-CoA + Oxygen <=> Propenoyl-CoA + Hydrogen peroxide (R12356, EC 1.3.3.6). Catalysed by acyl-CoA oxidase: EJ997_09805.
- 3-Oxopropanoate => Acetyl-CoA. 3-Oxopropanoate + CoA + NAD+ <=> Acetyl-CoA + CO2 + NADH + H+ (R00705, EC 1.2.1.18, 1.2.1.27). Catalysed by malonate-semialdehyde dehydrogenase (acetylating) / methylmalonate-semialdehyde dehydrogenase: EJ997_04345.
- 3-Oxopropanoate => Acetyl-CoA. 3-Oxopropanoate + CoA + NADP+ <=> Acetyl-CoA + CO2 + NADPH + H+ (R00706, EC 1.2.1.18). Catalysed by malonate-semialdehyde dehydrogenase (acetylating) / methylmalonate-semialdehyde dehydrogenase: EJ997_04345.
- beta-Alanine => Pantothenate. ATP + (R)-Pantoate + beta-Alanine <=> AMP + Diphosphate + Pantothenate (R02473, EC 6.3.2.1). Catalysed by pantoate--beta-alanine ligase: EJ997_07625.
- L-Aspartate => beta-Alanine. L-Aspartate <=> beta-Alanine + CO2 (R00489, EC 4.1.1.11). Catalysed by aspartate 1-decarboxylase: EJ997_07620.

Name of this pathway: beta-Alanine metabolism - Flaviflexus ciconiae
KEGG pathway flh00410
Class: Metabolism > Metabolism of other amino acids
